# DNA damage response > nucleotide excision repair (NER)

Organism: Coffea canephora
Source: MapMan bin assignment (PLAZA 5.0)

DNA damage response > nucleotide excision repair (NER) > global genome nucleotide excision repair (GG-NER) (3):
Cc01_g14160, Cc00_g00950, Cc07_g13460

DNA damage response > nucleotide excision repair (NER) > transcription-coupled nucleotide excision repair (TC-NER) (5):
- Cc01_g18180
- Cc02_g09210
- Cc06_g07080
- Cc10_g05780
- Cc10_g13840

DNA damage response > nucleotide excision repair (NER) > multi-functional TFIIh complex (11):
Cc00_g06610, Cc00_g20590, Cc01_g01430, Cc01_g06430, Cc01_g06850, Cc01_g19560, Cc02_g33260, Cc04_g06700, Cc04_g13870, Cc08_g13390, Cc08_g15010

DNA damage response > nucleotide excision repair (NER) > XPF-ERCC1 DNA repair endonuclease complex (2):
Cc02_g33730, Cc08_g11250

DNA damage response > nucleotide excision repair (NER) > DNA repair endonuclease (XPG) (1):
- Cc07_g02460

Identifier: 14.6
Parent bin: DNA damage response
Child terms with annotated genes: DNA damage response > nucleotide excision repair (NER) > global genome nucleotide excision repair (GG-NER) (3); DNA damage response > nucleotide excision repair (NER) > transcription-coupled nucleotide excision repair (TC-NER) (5); DNA damage response > nucleotide excision repair (NER) > multi-functional TFIIh complex (11); DNA damage response > nucleotide excision repair (NER) > XPF-ERCC1 DNA repair endonuclease complex (2); DNA damage response > nucleotide excision repair (NER) > DNA repair endonuclease (XPG) (1)
